Pathway: Biosynthesis of various plant secondary metabolites - Thermatribacter velox
KEGG pathway tvx00999
Organism: Thermatribacter velox (Prokaryotes > Bacteria > Atribacterota > Thermatribacter)
The steps and any description are KEGG's general ones. This genome's genes are matched to them by orthology.
Only part of this genome's gene assignments is listed here.
Class: Metabolism > Biosynthesis of other secondary metabolites

## Reactions
- L-Methionine => S-Adenosyl-L-methionine. Orthophosphate + Diphosphate + S-Adenosyl-L-methionine <=> ATP + L-Methionine + H2O (R00177, EC 2.5.1.6). Catalysed by S-adenosylmethionine synthetase: metK (QBE54_04150).
- cis-beta-D-Glucosyl-2-hydroxycinnamate => cis-2-Hydroxycinnamate. cis-beta-D-Glucosyl-2-hydroxycinnamate + H2O <=> cis-2-Hydroxycinnamate + D-Glucose (R04998, EC 3.2.1.21). Catalysed by beta-glucosidase: QBE54_09620.
